Histidine metabolism in Vibrio natriegens NBRC 15636 = ATCC 14048 = DSM 759
Subsystem of model_VN_M9_vio-o2 (27410/group-assignment-2021-group_1_vibrio_natriegens_2021), a genome-scale metabolic model of Vibrio natriegens NBRC 15636 = ATCC 14048 = DSM 759. It holds 14 reactions and 13 genes.
The model file names no subsystems; reactions are grouped by the subsystem or pathway that their identifiers have in BiGG, VMH, KEGG or MetaCyc, so a group may be only a fragment of its pathway.

1. Phosphoribosylpyrophosphate synthetase (PRPPS), EC 2.7.6.1
   ATP + Alpha-D-Ribose 5-phosphate <-> AMP + H+ + 5-Phospho-alpha-D-ribose 1-diphosphate  (cytosol)
   Genes: WP_014231062.1

2. ATP phosphoribosyltransferase (ATPPRT), EC 2.4.2.17
   ATP + 5-Phospho-alpha-D-ribose 1-diphosphate -> Diphosphate + 1-(5-Phosphoribosyl)-ATP  (cytosol)
   Genes: WP_014231486.1

3. Phosphoribosyl-ATP pyrophosphatase (PRATPP), EC 3.6.1.31
   H2O + 1-(5-Phosphoribosyl)-ATP -> H+ + Diphosphate + 1-(5-Phosphoribosyl)-AMP  (cytosol)
   Genes: WP_014231493.1

4. Phosphoribosyl-AMP cyclohydrolase (PRAMPC), EC 3.5.4.19
   H2O + 1-(5-Phosphoribosyl)-AMP -> 1-(5-Phosphoribosyl)-5-[(5-phosphoribosylamino)methylideneamino]imidazole-4-carboxamide  (cytosol)
   Genes: WP_014231493.1

5. 1-(5-phosphoribosyl)-5-[(5-phosphoribosylamino)methylideneamino)imidazole-4-carboxamide isomerase (PRMICI), EC 5.3.1.16
   1-(5-Phosphoribosyl)-5-[(5-phosphoribosylamino)methylideneamino]imidazole-4-carboxamide <-> 5-[(5-phospho-1-deoxyribulos-1-ylamino)methylideneamino]-1-(5-phosphoribosyl)imidazole-4-carboxamide  (cytosol)
   Genes: WP_014231491.1

6. Imidazole-glycerol-3-phosphate synthase (IG3PS), EC 4.1.3.-
   L-Glutamine + 5-[(5-phospho-1-deoxyribulos-1-ylamino)methylideneamino]-1-(5-phosphoribosyl)imidazole-4-carboxamide -> 5-Amino-1-(5-Phospho-D-ribosyl)imidazole-4-carboxamide + D-erythro-1-(Imidazol-4-yl)glycerol 3-phosphate + L-Glutamate + H+  (cytosol)
   Genes: WP_014231492.1 and WP_020332950.1

7. Imidazoleglycerol-phosphate dehydratase (IGPDH), EC 4.2.1.19
   D-erythro-1-(Imidazol-4-yl)glycerol 3-phosphate -> H2O + 3-(Imidazol-4-yl)-2-oxopropyl phosphate  (cytosol)
   Genes: WP_014231489.1

8. Histidinol-phosphate transaminase (HSTPT), EC 2.6.1.9
   L-Glutamate + 3-(Imidazol-4-yl)-2-oxopropyl phosphate -> 2-Oxoglutarate + L-Histidinol phosphate  (cytosol)
   Genes: WP_020332949.1

9. Histidinol-phosphatase (HISTP), EC 3.1.3.15
   H2O + L-Histidinol phosphate -> L-Histidinol + Phosphate  (cytosol)
   Genes: WP_014231489.1

10. Histidinol dehydrogenase (HISTD), EC 1.1.1.23
   H2O + L-Histidinol + 2 NAD+ -> 3 H+ + L-Histidine + 2 NADH  (cytosol)
   Genes: WP_020332948.1

11. Histidase r (HISDr), EC 4.3.1.3
   L-Histidine -> Ammonium + Urocanate  (cytosol)
   Genes: WP_020334089.1

12. Urocanase (URCN), EC 4.2.1.49
   H2O + Urocanate -> 4-Imidazolone-5-propanoate  (cytosol)
   Genes: WP_020334090.1

13. Imidazolonepropionase (IZPN), EC 3.5.2.7
   H2O + 4-Imidazolone-5-propanoate -> H+ + N-Formimidoyl-L-glutamate  (cytosol)
   Genes: WP_014231607.1

14. Formimidoylglutamase (FGLU), EC 3.5.3.8
   H+ + H2O + N-Formimidoyl-L-glutamate -> L-Glutamate + Formamide  (cytosol)
   Genes: WP_020333029.1

Genes: WP_014231486.1, WP_020333029.1, WP_020334089.1, WP_020332948.1, WP_014231489.1, WP_020332949.1, WP_014231492.1, WP_020332950.1, WP_014231607.1, WP_014231493.1, WP_014231491.1, WP_014231062.1, WP_020334090.1